Organism: Aurantiacibacter rhizosphaerae. Proteins placed by automatic annotation (unreviewed entries).

Other members. Genes: lspA (GRF63_12330, A0A844XGH9)

Pathway: lipoprotein biosynthesis (signal peptide cleavage) (protein modification) in Aurantiacibacter rhizosphaerae.
